Monobactam biosynthesis - Pseudoalteromonas espejiana
KEGG pathway pea00261
Organism: Pseudoalteromonas espejiana (Prokaryotes > Bacteria > other Gammaproteobacteria > Pseudoalteromonas)
Genes are placed on KEGG's reference pathway by orthology. The organism may not use every step.
Class: Metabolism > Biosynthesis of other secondary metabolites

Monobactams are beta-lactam antibiotics containing a monocyclic beta-lactam nucleus, which is structurally different from penicillin and cephalosporin core structures with another fused ring. This diagram shows biosynthesis of nocardicin A, a naturally occurring monobactam, via the pentapeptide formed by condensation of L-4-hydroxyphenylglycine (L-pHPG), L-arginine and L-serine. Other naturally occurring monobactams are also shown but the biosynthetic pathway is not yet fully characterized. Sulfazecin and other 3-aminomonobactamic acid derivatives are derived from serine or threonine, and tabtoxinine-beta-lactam is a phytotoxin. Aztreonam, a synthetic monobactam originally isolated as SQ 26,180 from Chromobacterium violaceum, is the first clinically used monobactam.

Reactions:
L-Aspartate => 4-Phospho-L-aspartate. ATP + L-Aspartate <=> ADP + 4-Phospho-L-aspartate (R00480, EC 2.7.2.4). Catalysed by aspartate kinase: lysC (PESP_a0728), lysC (PESP_a2338); bifunctional aspartokinase / homoserine dehydrogenase 1: thrA (PESP_a0869); bifunctional aspartokinase / homoserine dehydrogenase 2: metL (PESP_a0367).
Sulfate => Adenylyl sulfate. ATP + Sulfate <=> Diphosphate + Adenylyl sulfate (R00529, EC 2.7.7.4). Catalysed by sulfate adenylyltransferase subunit 1: cysN (PESP_a0285); sulfate adenylyltransferase subunit 2: cysD (PESP_a0286).
Pyruvate + L-Aspartate 4-semialdehyde => (2S,4S)-4-Hydroxy-2,3,4,5-tetrahydrodipicolinate. L-Aspartate 4-semialdehyde + Pyruvate <=> (2S,4S)-4-Hydroxy-2,3,4,5-tetrahydrodipicolinate + H2O (R10147, EC 4.3.3.7). Catalysed by 4-hydroxy-tetrahydrodipicolinate synthase: dapA (PESP_a0227), dapA (PESP_b0676).
(2S,4S)-4-Hydroxy-2,3,4,5-tetrahydrodipicolinate => 2,3,4,5-Tetrahydrodipicolinate. 2,3,4,5-Tetrahydrodipicolinate + NAD+ + H2O <=> (2S,4S)-4-Hydroxy-2,3,4,5-tetrahydrodipicolinate + NADH + H+ (R04198, EC 1.17.1.8). Catalysed by 4-hydroxy-tetrahydrodipicolinate reductase: dapB (PESP_a2375).
(2S,4S)-4-Hydroxy-2,3,4,5-tetrahydrodipicolinate => 2,3,4,5-Tetrahydrodipicolinate. 2,3,4,5-Tetrahydrodipicolinate + NADP+ + H2O <=> (2S,4S)-4-Hydroxy-2,3,4,5-tetrahydrodipicolinate + NADPH + H+ (R04199, EC 1.17.1.8). Catalysed by 4-hydroxy-tetrahydrodipicolinate reductase: dapB.

Other genes on the map:
asd (PESP_a2707): aspartate-semialdehyde dehydrogenase [K00133; EC 1.2.1.11]
asd (PESP_b0825): aspartate-semialdehyde dehydrogenase [K00133; EC 1.2.1.11]
